gibberellin inactivation I (2β-hydroxylation)

Organism: Zea mays Ms71
Source: MaizeGDB_E2P2_Ms71 E2P2 pathway table (computationally predicted pathway/genome database)

Steps:
1. gibberellin A4 + 2-oxoglutarate + dioxygen => gibberellin A34 + succinate + CO2 (EC 1.14.11; RXN-6550)
   no enzyme is linked to this step in the database
2. gibberellin A34 + 2-oxoglutarate + dioxygen => H+ + gibberellin A34-catabolite + succinate + CO2 + H2O (EC 1.14.11; RXN-292)
   no enzyme is linked to this step in the database
3. gibberellin A9 + 2-oxoglutarate + dioxygen => gibberellin A51 + succinate + CO2 (EC 1.14.11; RXN-171)
   no enzyme is linked to this step in the database
4. gibberellin A51 + 2-oxoglutarate + dioxygen => H+ + gibberellin A51-catabolite + succinate + CO2 + H2O (EC 1.14.11; RXN-172)
   no enzyme is linked to this step in the database
5. gibberellin A20 + 2-oxoglutarate + dioxygen => gibberellin A29 + succinate + CO2 (EC 1.14.11; RXN-113)
   no enzyme is linked to this step in the database
6. gibberellin A29 + 2-oxoglutarate + dioxygen => H+ + gibberellin A29-catabolite + succinate + CO2 + H2O (EC 1.14.11; RXN-114)
   no enzyme is linked to this step in the database
7. gibberellin A1 + 2-oxoglutarate + dioxygen => gibberellin A8 + succinate + CO2 (EC 1.14.11.13; RXN-115)
   enzyme: gibberellin 2beta-dioxygenase, encoded by Zm00035ab079170, Zm00035ab123660, Zm00035ab135110, Zm00035ab157650, Zm00035ab256790, Zm00035ab279340, Zm00035ab293370, Zm00035ab294810, Zm00035ab304010, Zm00035ab306970, Zm00035ab351370, Zm00035ab384580, Zm00035ab428360
8. gibberellin A8 + 2-oxoglutarate + dioxygen => H+ + gibberellin A8-catabolite + succinate + CO2 + H2O (EC 1.14.11; RXN-118)
   no enzyme is linked to this step in the database
9. 2 H+ + gibberellin A44 (closed lactone form) + 2-oxoglutarate + dioxygen => gibberellin A98 + succinate + CO2 (EC 1.14.11; RXN-886)
   no enzyme is linked to this step in the database
10. gibberellin A53 + 2-oxoglutarate + dioxygen => gibberellin A97 + succinate + CO2 (EC 1.14.11; RXN-991)
   no enzyme is linked to this step in the database
11. gibberellin A12 + 2-oxoglutarate + dioxygen => gibberellin A110 + succinate + CO2 (EC 1.14.11; RXN-947)
   no enzyme is linked to this step in the database

Genes (13): Zm00035ab079170, Zm00035ab123660, Zm00035ab135110, Zm00035ab157650, Zm00035ab256790, Zm00035ab279340, Zm00035ab293370, Zm00035ab294810, Zm00035ab304010, Zm00035ab306970, Zm00035ab351370, Zm00035ab384580, Zm00035ab428360

Identifier: PWY-102
Synonyms: gibberellin 2β-hydroxylation
Pathway class: Gibberellin Degradation; Gibberellin Inactivation; Metabolic Clusters
Evidence in the reference record: experimental
References: PMID 10200325

Summary (from the reference record of this pathway):
General information: At the time of this review, over 130 fully characterized gibberellins (starting with GA1 [PMID 5638147]) have been identified in more than a hundred vascular plant species, seven bacteria and seven fungi [PMID 11986764]. Of these gibberellins only a few have biological activity. Many of the GAs identified early in the history of the discovery of these hormones are the ones which possess the highest biological activity. These include GA1, GA3, GA4, GA5, GA6 and GA7. GA1 is the most active GA for stem elongation in Zea mays and Pisum sativum, while GA4 is the most active GA in Cucurbitaceae and in Arabidopsis thaliana. GA3 (gibberellic acid), on the other hand, has been identified in more than 40 plants and is the major GA in the fungus Gibberella fujikuroi. GA3 is used commercially to promote seed germination, stem elongation and fruit growth. In Lolium, GA5 and GA6 have been shown to enhance flowering, whilst GA1 and GA4 enhanced stem elongation [PMID 12475622]. Gibberellins are diterpenes which, in higher plants, are synthesized in the plastids from glyceraldehyde-3-phosphate and pyruvate via the isopentenyl diphosphate (IPP). They all have either 19 or 20 carbon units grouped into either four or five ring systems (see C20 skeleton and C19 skeleton, respectively). The fifth ring is a lactone ring. GAs containing a tetracyclic ent-gibberellane structure (C20 skeleton) are called C20-GAs, whereas GAs containing a pentacyclic 20-nor-ent-gibberellane structure (C19 skeleton) are called C19-GAs. C20-GAs do not usually have biological activity but can be metabolized to active C19-GAs (note that not all C19-GAs are bioactive). Gibberellins are believed to be synthesized in young tissues of the shoot and also the developing seed. It is uncertain whether young root tissues also produce gibberellins. There is also some evidence that leaves may be the source of some biosynthesis. Active gibberellins show many physiological effects, each depending on the type of gibberellin present as well as the species of plant. Some of the physiological processes stimulated by gibberellins are: i) stimulation of stem elongation by stimulating cell division and elongation, ii) stimulation of bolting/flowering in response to long days, iii) interruption of seed dormancy in plants requiring stratification or light to induce germination, iv) stimulation of enzyme production (α-amylases) in germinating cereal grains for mobilization of seed reserves, v) induction of maleness in dioecious flowers (sex expression), vi) parthenocarpic (seedless) fruit development, and vii) delay of senescence in leaves and citrus fruits. Certain commercial chemicals which are used to stunt growth do so in part because they block the synthesis of gibberellins. Some of these chemicals are phosphon D, amo-1618, cycocel, ancymidol and paclobutrazol (more inhibitors of GA biosynthesis can be found in ). During active growth, the plant will maintain gibberellin homeostasis by metabolizing most gibberellins by rapid hydroxylation to inactive conjugates. Active gibberellin A3 is degraded much slower which helps to explain the symptoms observed in the disease bakanae caused by the rice pathogen Gibberella fujikuroi. This pathogen produces large amounts of GA3 which it secretes. Inactive conjugates might be stored or translocated via the phloem and xylem before their release (activation) at the proper time and in the proper tissue. This pathway and its enzymes: The irreversible deactivation of GAs is achieved by 2β-hydroxylation of the active form. This reaction is performed by dioxygenases known as gibberellin 2-oxidases (GA 2-oxidases) which are essential for effective regulation of GA concentration in planta. In some tissues such as the cotyledons and the testae of some developing seeds, 2β-hydroxylation is pushed further to form a ketone, hence giving rise to compounds known as 'GA-catabolites'. These catabolites appear as dicarboxylic acids with an open lactone ring. It has however been postulated that this open form might be artefactual and the result of the analytical procedure. Study of recombinant GA 2-oxidases expressed in E.coli showed that ketone formation is relatively inefficient and only occurs when the enzymes is present at high concentrations. Deactivation of gibberellins by 2β-hydroxylation is not observed in Gibberella fujikuroi.
